Cornified envelope formation - Malassezia globosa
KEGG pathway mgl04382
Organism: Malassezia globosa (Eukaryotes > Fungi > Basidiomycetes > Malasseziomycetes)
Projected from a reference pathway through KEGG orthologs, so not all of it need apply to this organism.
Class: Organismal Systems > Development and regeneration

Genes:
  MGL_1404: hypothetical protein [K00654; EC 2.3.1.50]
  MGL_2585: hypothetical protein [K00654; EC 2.3.1.50]
  MGL_0042: hypothetical protein [K00720; EC 2.4.1.80]
  MGL_0499: hypothetical protein [K04382; EC 3.1.3.16]
  MGL_0095: hypothetical protein [K03456]
  MGL_1016: hypothetical protein [K04354]
  MGL_2207: hypothetical protein [K11584]

Compounds on the reference map, across all species:
L-Glutamine; Calcium cation; L-Histidine; Palmitoyl-CoA; Fatty acid; Cholesterol; Urocanate; Sphinganine; 5-Oxoproline; 3-Dehydrosphinganine; Ultra-long-chain fatty acid; Ultra-long-chain omega-hydroxy fatty acid; Ultra-long-chain omega-hydroxy fatty acyl-CoA; Ultra-long-chain omega-hydroxyceramide; linoleate-esterified acylceramide; Acylglucosylceramide

Related pathways:
  Sphingolipid metabolism
